# Protein biosynthesis > ribosome biogenesis > large ribosomal subunit (LSU)

Organism: Chlamydomonas reinhardtii
Source: MapMan bin assignment (PLAZA 5.0)

Protein biosynthesis > ribosome biogenesis > large ribosomal subunit (LSU) > LSU proteome (45):
- CHLRE_01g007051v5 (ribosomal protein L40)
- CHLRE_01g011000v5 (ribosomal protein L6)
- CHLRE_01g027000v5 (ribosomal protein L11)
- CHLRE_01g040000v5 (ribosomal protein L26)
- CHLRE_01g047750v5 (ribosomal protein L18a)
- CHLRE_02g075700v5 (ribosomal protein L19)
- CHLRE_02g091100v5 (ribosomal protein L15)
- CHLRE_02g101350v5 (uncharacterized protein)
- CHLRE_02g115200v5 (ribosomal protein L27a)
- CHLRE_02g143050v5 (uncharacterized protein)
- CHLRE_03g207050v5 (ribosomal protein L29)
- CHLRE_04g211800v5 (ribosomal protein L23)
- CHLRE_06g257150v5 (ribosomal protein L37a)
- CHLRE_06g278135v5 (uncharacterized protein)
- CHLRE_06g282500v5 (ribosomal protein L23a)
- CHLRE_06g289550v5 (ribosomal protein L32)
- CHLRE_06g310700v5 (ribosomal protein L36a;uncharacterized protein)
- CHLRE_07g325712v5 (uncharacterized protein)
- CHLRE_07g325746v5 (ribosomal protein L38)
- CHLRE_07g357850v5 (ribosomal protein L22)
- CHLRE_09g388200v5 (ribosomal protein L10)
- CHLRE_09g397697v5 (ribosomal protein L4)
- CHLRE_10g417700v5 (ribosomal protein L3)
- CHLRE_10g420750v5 (ribosomal protein L30)
- CHLRE_10g430400v5 (ribosomal protein L37)
- CHLRE_10g459250v5 (ribosomal protein L35a)
- CHLRE_11g467578v5 (uncharacterized protein)
- CHLRE_12g484050v5 (uncharacterized protein)
- CHLRE_12g489153v5 (ribosomal protein L31)
- CHLRE_12g494050v5 (ribosomal protein L9)
- CHLRE_12g512600v5 (ribosomal protein L18)
- CHLRE_12g520500v5 (uncharacterized protein)
- CHLRE_12g528750v5 (ribosomal protein L12)
- CHLRE_12g529651v5 (ribosomal protein L7a)
- CHLRE_12g532550v5 (ribosomal protein L13a)
- CHLRE_12g535851v5 (ribosomal protein L8)
- CHLRE_12g537800v5 (uncharacterized protein)
- CHLRE_13g568900v5 (ribosomal protein L17)
- CHLRE_14g617900v5 (ribosomal protein L35)
- CHLRE_14g621450v5 (ribosomal protein L5)
- CHLRE_14g630100v5 (ribosomal protein L13)
- CHLRE_16g661050v5 (ribosomal protein L34)
- CHLRE_17g701200v5 (ribosomal protein L14;uncharacterized protein)
- CHLRE_17g701650v5 (ribosomal protein L27)
- CHLRE_17g738300v5 (uncharacterized protein)

Protein biosynthesis > ribosome biogenesis > large ribosomal subunit (LSU) > LSU processome (34):
- CHLRE_17g734628v5 (uncharacterized protein)
- CHLRE_13g604650v5 (uncharacterized protein)
- CHLRE_04g218850v5 (uncharacterized protein)
- CHLRE_09g391652v5 (uncharacterized protein)
- CHLRE_01g017500v5 (uncharacterized protein)
- CHLRE_07g347400v5 (uncharacterized protein)
- CHLRE_13g564950v5 (uncharacterized protein)
- CHLRE_17g726650v5 (uncharacterized protein)
- CHLRE_01g000600v5 (uncharacterized protein)
- CHLRE_16g659600v5 (uncharacterized protein)
- CHLRE_03g161800v5 (uncharacterized protein)
- CHLRE_17g710100v5 (uncharacterized protein)
- CHLRE_03g197000v5 (uncharacterized protein)
- CHLRE_06g251350v5 (uncharacterized protein)
- CHLRE_12g507300v5 (uncharacterized protein)
- CHLRE_10g459500v5 (uncharacterized protein)
- CHLRE_07g351750v5 (uncharacterized protein)
- CHLRE_07g348250v5 (uncharacterized protein)
- CHLRE_07g340050v5 (uncharacterized protein)
- CHLRE_06g273413v5 (uncharacterized protein)
- CHLRE_15g640250v5 (uncharacterized protein)
- CHLRE_01g020950v5 (uncharacterized protein)
- CHLRE_12g533050v5 (uncharacterized protein)
- CHLRE_02g104650v5 (uncharacterized protein)
- CHLRE_17g718650v5 (uncharacterized protein)
- CHLRE_16g683793v5 (uncharacterized protein)
- CHLRE_10g459600v5 (uncharacterized protein)
- CHLRE_06g261700v5 (uncharacterized protein)
- CHLRE_10g417950v5 (uncharacterized protein)
- CHLRE_13g585150v5 (uncharacterized protein)
- CHLRE_07g347300v5 (uncharacterized protein)
- CHLRE_08g368500v5 (uncharacterized protein)
- CHLRE_10g450879v5 (uncharacterized protein)
- CHLRE_17g716400v5 (uncharacterized protein)

Identifier: 17.1.2
Parent bin: Protein biosynthesis > ribosome biogenesis
Child terms with annotated genes: Protein biosynthesis > ribosome biogenesis > large ribosomal subunit (LSU) > LSU proteome (45); Protein biosynthesis > ribosome biogenesis > large ribosomal subunit (LSU) > LSU processome (34)
